L-valine biosynthesis in Elsinoe ampelina

Class: Amino-acid biosynthesis. Proteins placed by automatic annotation (unreviewed entries).

Sub-pathway: L-valine from pyruvate
Step 1 of 4: acetolactate synthase (EC 2.2.1.6). Genes: BDZ85DRAFT_271732 (A0A6A6GLX5)
  2 pyruvate + H(+) = (2S)-2-acetolactate + CO2 [RHEA:25249]
Step 2 of 4: ketol-acid reductoisomerase (NADP(+)) (EC 1.1.1.86); ketol-acid reductoisomerase [NAD(P)(+)] (EC 1.1.1.383). Genes: BDZ85DRAFT_295419 (A0A6A6GFI5)
  (2R)-2,3-dihydroxy-3-methylbutanoate + NADP(+) = (2S)-2-acetolactate + NADPH + H(+) [RHEA:22068]
  (2R,3R)-2,3-dihydroxy-3-methylpentanoate + NADP(+) = (S)-2-ethyl-2-hydroxy-3-oxobutanoate + NADPH + H(+) [RHEA:13493]
Step 3 of 4: dihydroxy-acid dehydratase (EC 4.2.1.9). Genes: BDZ85DRAFT_32668 (A0A6A6G339), BDZ85DRAFT_319995 (A0A6A6G7W6)
  (2R,3R)-2,3-dihydroxy-3-methylpentanoate = (S)-3-methyl-2-oxopentanoate + H2O [RHEA:27694]
  (2R)-2,3-dihydroxy-3-methylbutanoate = 3-methyl-2-oxobutanoate + H2O [RHEA:24809]

Not placed at a step:
Other members. Genes: BDZ85DRAFT_197022 (A0A6A6GD16)
